Protein biosynthesis > ribosome biogenesis > large ribosomal subunit (LSU) > LSU proteome > component RPL18a
Glycine max, MapMan bin assignment (PLAZA 5.0)

Identifier: 17.1.2.1.19
Parent bin: Protein biosynthesis > ribosome biogenesis > large ribosomal subunit (LSU) > LSU proteome

Genes assigned to this bin (7):
- Glyma.08G307702
- LOC100305604 (ribosomal protein L18aB-like protein)
- LOC100306174 (uncharacterized LOC100306174)
- LOC100306365 (uncharacterized LOC100306365)
- LOC100500108 (60S ribosomal protein L18a)
- LOC100527007 (60S ribosomal protein L18a)
- LOC100800228 (60S ribosomal protein L18a)
